# PREP
Organism: Homo sapiens
Evidence: text mining, prediction, high-throughput screens or automatic expansion of pathway diagrams; not curated as such by hand
Identifier: P48147
Protein name: Prolyl endopeptidase

Text-mined or predicted regulation:
Transcription factors without a cited paper, each regulates transcription of PREP: CEBPA, E2F4, EGR1, ESR1, ETS1, FOS, FOXA1, GATA2, GATA3, HNF4A, MITF, STAT1, TFAP2C [PAZAR, DoRothEA confidence D]; CTCF [ENCODE-proximal, PAZAR, DoRothEA confidence D]; HOXB13, OTX2, SMAD3, SOX10, TERF1 [ReMap, DoRothEA confidence D]; MYC [RegNetwork, TRED, DoRothEA confidence D]